Organism: Schrenkiella parvula
Source: MapMan bin assignment (PLAZA 5.0)

Genes assigned to this bin (2):
- Sp1g05820
- Sp1g05830

MapMan bin: Carbohydrate metabolism > sucrose metabolism > regulation of sucrose/starch partitioning > bifunctional 6-phosphofructo-2-kinase and fructose-2,6-bisphosphatase
Identifier: 3.1.5.1
Parent bin: Carbohydrate metabolism > sucrose metabolism > regulation of sucrose/starch partitioning
